AGORA2 Lactobacillus farciminis KCTC 3681 DSM 20184: Starch and sucrose metabolism
Organism: Lactobacillus farciminis KCTC 3681 DSM 20184
18 reactions and 16 genes.
Reactions are grouped by the subsystem they have in other AGORA2 strains.

reaction | equation | compartment | EC | gene rule | PMID
BGLA: 1,4-beta-D-Glucan glucohydrolase | cellobiose + H2O => 2 D-glucose | cytoplasm | 3.2.1.21 | FC68_RS11395 or FC68_RS08110 | -
MADGBG: beta-glucosidase (methyl-alpha-D-glucoside) | H2O + alpha-Methyl-D-glucoside <=> D-glucose + methanol | cytoplasm | 3.2.1.21 | FC68_RS11395 or FC68_RS08110 | -
MBDGBG: beta-glucosidase | H2O + beta-Methylglucoside <=> D-glucose + methanol | cytoplasm | 3.2.1.21 | FC68_RS11395 or FC68_RS08110 | -
MLTP4: Maltose phosphorylase | Maltose + phosphate <=> beta D-Glucose 1-phosphate + D-glucose | cytoplasm | 2.4.1.8 | (FC68_RS11645 or FC68_RS02595) and (FC68_RS11645 or FC68_RS02595) | -
TREGLUDR2: alpha,alpha-Trehalose:orthophosphate beta-D-glucosyltransferase | phosphate + Trehalose <=> beta D-Glucose 1-phosphate + D-glucose | cytoplasm | 2.4.1.64 | (FC68_RS02595 or FC68_RS11645) and (FC68_RS11645 or FC68_RS02595) | -
DEXTRINASE: Maltodextrin glucosidase (dextrin) | Dextrin + 5 H2O => 6 D-glucose | cytoplasm | 3.2.1.20 | FC68_RS11430 or FC68_RS02550 or FC68_RS02565 or FC68_RS07600 | -
FFSD: beta-fructofuranosidase | H2O + Sucrose 6-phosphate => D-Fructose + D-Glucose 6-phosphate | cytoplasm | 3.2.1.26 | - | -
TRE6PPGT: trehalose 6-phosphate:phosphate b-D-glucosyltransferase | phosphate + alpha,alpha-Trehalose 6-phosphate <=> D-Glucose 1-phosphate + D-Glucose 6-phosphate | cytoplasm | 2.4.1.216 | FC68_RS07940 | -
ISOMALT: Isomaltose 6-alpha-D-glucanohydrolase | H2O + Isomaltose, Brachiose => 2 D-glucose | cytoplasm | 3.2.1.10 | FC68_RS11430 or FC68_RS02550 or FC68_RS02565 or FC68_RS07600 | -
MALT6PH: maltose-6-phosphate hydrolase | H2O + Maltose 6-phosphate => D-Glucose 6-phosphate + D-glucose | cytoplasm | 3.2.1.122 | FC68_RS08920 or FC68_RS11390 or FC68_RS07620 or FC68_RS08935 | -
MLTG5: Maltodextrin glucosidase (maltoheptaose) | H2O + maltoheptaose => D-glucose + Maltohexaose | cytoplasm | 3.2.1.1 | FC68_RS02565 or FC68_RS07600 or FC68_RS11430 or FC68_RS02550 | -
MLTG4: Maltodextrin glucosidase (maltohexaose) | H2O + Maltohexaose => D-glucose + maltopentaose | cytoplasm | 3.2.1.1 | FC68_RS07600 or FC68_RS02565 or FC68_RS02550 or FC68_RS11430 | -
MLTG3: Maltodextrin glucosidase (maltopentaose) | H2O + maltopentaose => D-glucose + Maltotetraose | cytoplasm | 3.2.1.1 | FC68_RS11430 or FC68_RS02550 or FC68_RS02565 or FC68_RS07600 | -
MLTG2: Maltodextrin glucosidase (maltotetraose) | H2O + Maltotetraose => D-glucose + maltotriose | cytoplasm | 3.2.1.1 | FC68_RS02550 or FC68_RS11430 or FC68_RS07600 or FC68_RS02565 | -
MLTG1: Maltodextrin Glucosidase (Maltotriose) | H2O + maltotriose => D-glucose + Maltose | cytoplasm | 3.2.1.20 | FC68_RS02565 or FC68_RS07600 or FC68_RS11430 or FC68_RS02550 | -
MALT: Alpha-Glucosidase | H2O + Maltose => 2 D-glucose | cytoplasm | 3.2.1.20 | FC68_RS02565 or FC68_RS07600 or FC68_RS11430 or FC68_RS02550 | -
MALTATr: maltose O-acetyltransferase | Acetyl-CoA + Maltose <=> Acetyl-maltose + CoA | cytoplasm | 2.3.1.79 | FC68_RS10660 or FC68_RS11675 | -
TRE6PH: trehalose-6-phosphate hydrolase | H2O + alpha,alpha-Trehalose 6-phosphate => D-Glucose 6-phosphate + D-glucose | cytoplasm | 3.2.1.93 | FC68_RS06550 | -